Protein homeostasis > ubiquitin-proteasome system > N-degron pathways > Arg/N-degron pathway > N-terminal modification > arginyl-tRNA-protein transferase (ATE)
Spirodela polyrhiza, MapMan bin assignment (PLAZA 5.0)

Identifier: 19.2.1.2.1.2
Parent bin: Protein homeostasis > ubiquitin-proteasome system > N-degron pathways > Arg/N-degron pathway > N-terminal modification

Genes assigned to this bin (2):
- Spipo22G0044400
- Spipo0G0142100
